DTTP biosynthesis in Aspergillus fumigatus Af293

Class: Pyrimidine metabolism. Proteins placed by automatic annotation (unreviewed entries).

Member: thymidylate synthase (EC 2.1.1.45). Genes: AFUA_4G04270 (Q4W9N9)
  dUMP + (6R)-5,10-methylene-5,6,7,8-tetrahydrofolate = 7,8-dihydrofolate + dTMP [RHEA:12104]
